L-phenylalanine biosynthesis in Hydrogenophaga intermedia

Class: Amino-acid biosynthesis. Proteins placed by automatic annotation (unreviewed entries).

Sub-pathway: phenylpyruvate from prephenate
Step 1 of 1: prephenate dehydratase (EC 4.2.1.51); chorismate mutase (EC 5.4.99.5). Genes: BN948_03746 (A0A1L1PNK9)
  prephenate + H(+) = 3-phenylpyruvate + CO2 + H2O [RHEA:21648]
  chorismate = prephenate [RHEA:13897]
